Sulfate assimilation in Fusarium longipes

Class: Sulfur metabolism. Proteins placed by automatic annotation (unreviewed entries).

Member: sulfate adenylyltransferase (EC 2.7.7.4); adenylyl-sulfate kinase (EC 2.7.1.25). Genes: MET3 (FLONG3_7259, A0A395SFH4)
  sulfate + ATP + H(+) = adenosine 5'-phosphosulfate + diphosphate [RHEA:18133]
  adenosine 5'-phosphosulfate + ATP = 3'-phosphoadenylyl sulfate + ADP + H(+) [RHEA:24152]
